Organism: Pelagovum pacificum. Proteins placed by automatic annotation (unreviewed entries).

Sub-pathway: 2-dehydro-3-deoxy-D-gluconate from pectin
Step 4 of 5: 5-dehydro-4-deoxy-D-glucuronate isomerase (EC 5.3.1.17). Genes: kduI (FHY64_09420, A0A5C5GFD2)
  5-dehydro-4-deoxy-D-glucuronate = 3-deoxy-D-glycero-2,5-hexodiulosonate [RHEA:23896]

Pathway: pectin degradation (glycan metabolism) in Pelagovum pacificum.
